Pathway: Homologous recombination - Parageobacillus thermoglucosidasius C56-YS93
KEGG pathway gth03440
Organism: Parageobacillus thermoglucosidasius C56-YS93 (Prokaryotes > Bacteria > Bacilli > Parageobacillus)
Genes are placed on KEGG's reference pathway by orthology. The organism may not use every step.
Class: Genetic Information Processing > Replication and repair

Homologous recombination (HR) is essential for the accurate repair of DNA double-strand breaks (DSBs), potentially lethal lesions. HR takes place in the late S-G2 phase of the cell cycle and involves the generation of a single-stranded region of DNA, followed by strand invasion, formation of a Holliday junction, DNA synthesis using the intact strand as a template, branch migration and resolution. It is investigated that RecA/Rad51 family proteins play a central role. The breast cancer susceptibility protein Brca2 and the RecQ helicase BLM (Bloom syndrome mutated) are tumor suppressors that maintain genome integrity, at least in part, through HR.

Genes:
Geoth_1058: single-stranded-DNA-specific exonuclease RecJ [K07462; EC 3.1.-.-]
Geoth_3270: single-stranded-DNA-specific exonuclease RecJ [K07462; EC 3.1.-.-]
Geoth_0277: single-strand binding protein [K03111]
Geoth_3932: single-strand binding protein [K03111]
Geoth_0025: DNA replication and repair protein recF [K03629]
Geoth_1190: DNA repair protein recO [K03584]
Geoth_0041: recombination protein RecR [K06187]
Geoth_2624: Protein recA [K03553]
Geoth_0907: DNA polymerase I [K02335; EC 2.7.7.7]
Geoth_1048: Holliday junction ATP-dependent DNA helicase ruvA [K03550]
Geoth_1049: Holliday junction ATP-dependent DNA helicase ruvB [K03551; EC 5.6.2.4]
Geoth_0767: hypothetical protein [K01159; EC 3.1.21.10]
Geoth_2736: ATP-dependent DNA helicase RecG [K03655; EC 5.6.2.4]
Geoth_3282: putative transcriptional regulator [K03655; EC 5.6.2.4]
Geoth_1076: helicase, RecD/TraA family [K03581; EC 3.1.11.5]
Geoth_0893: DNA polymerase III, alpha subunit [K02337; EC 2.7.7.7]
Geoth_2662: DNA polymerase III, alpha subunit [K03763; EC 2.7.7.7]
Geoth_0023: DNA polymerase III, beta subunit [K02338; EC 2.7.7.7]
Geoth_0039: DNA polymerase III, subunits gamma and tau [K02343; EC 2.7.7.7]
Geoth_1163: DNA polymerase III, delta subunit [K02340; EC 2.7.7.7]
Geoth_0047: DNA polymerase III, delta prime subunit [K02341; EC 2.7.7.7]
Geoth_2750: primosomal protein N' [K04066; EC 5.6.2.4]
